Organism: Medicago truncatula
Source: MapMan bin assignment (PLAZA 5.0)

Genes assigned to this bin (1):
- Medtr7g061540

MapMan bin: Protein homeostasis > ubiquitin-proteasome system > N-degron pathways > Arg/N-degron pathway > Arg/N-recognin activities > type-I-residues E3 ubiquitin ligase (PRT6)
Identifier: 19.2.1.2.2.1
Parent bin: Protein homeostasis > ubiquitin-proteasome system > N-degron pathways > Arg/N-degron pathway > Arg/N-recognin activities
